One subsystem of AGORA2 Escherichia coli ERR2221221, a genome-scale metabolic model of Escherichia coli ERR2221221, version 2.01: 7 reactions and 7 genes.

reaction | equation | compartment | EC | gene rule | PMID
N-acetylglutamate synthase | Acetyl-CoA + L-glutamate => N-acetyl-L-glutamate(2-) + CoA + H+ | cytosol | 2.3.1.1 | ERR2221221.contigs.RAST.CDS.3105 | -
Acetylornithine deacetylase, reversible | N(2)-acetyl-L-ornithine + H2O <=> Acetate + Ornithine | cytosol | 3.5.1.14, 3.5.1.16 | ERR2221221.contigs.RAST.CDS.1066 | -
ornithine carbamoyltransferase | Carbamoyl phosphate + Ornithine <=> L-citrulline + H+ + phosphate | cytosol | 2.1.3.3 | ERR2221221.contigs.RAST.CDS.2258 | -
Ornithine Decarboxylase | H+ + Ornithine => CO2 + Putrescine | cytosol | 4.1.1.17 | ERR2221221.contigs.RAST.CDS.1039 or ERR2221221.contigs.RAST.CDS.1763 | -
Spermidine Synthase | S-Adenosylmethioninamine + Putrescine => 5-Methylthioadenosine + H+ + Spermidine | cytosol | 2.5.1.16 | ERR2221221.contigs.RAST.CDS.2046 | -
N-acetyl-g-glutamyl-phosphate reductase | 2-acetamido-5-oxopentanoate + NADP+ + phosphate <=> N-acetyl-L-gamma-glutamyl phosphate(3-) + H+ + NADPH | cytosol | 1.2.1.38 | ERR2221221.contigs.RAST.CDS.1065 | -
L-Glutamate 5-Semialdehyde Dehydratase (Spontaneous) | L-Glutamate 5-semialdehyde => 1-Pyrroline-5-carboxylate + H2O + H+ | cytosol | - | - | -

Genes: ERR2221221.contigs.RAST.CDS.3105, ERR2221221.contigs.RAST.CDS.1066, ERR2221221.contigs.RAST.CDS.1065, ERR2221221.contigs.RAST.CDS.2258, ERR2221221.contigs.RAST.CDS.1039, ERR2221221.contigs.RAST.CDS.1763, ERR2221221.contigs.RAST.CDS.2046

Subsystem: Urea cycle